Methionine and cysteine metabolism in Parvibacter caecicola DSM 22242
Subsystem of AGORA2 Parvibacter caecicola DSM 22242, a genome-scale metabolic model of Parvibacter caecicola DSM 22242, version 2.01. It holds 12 reactions and 9 genes.
Reactions are grouped by the subsystem they have in other AGORA2 strains.

reaction | equation | compartment | EC | gene rule | PMID
S-adenosylhomocysteine nucleosidase reversible | S-Adenosyl-L-homocysteine + H2O <=> Adenine + S-Ribosyl-L-homocysteine | cytoplasm | 3.2.2.9 | Parvibacter_caecicola_DSM_22242__.RAST.CDS.450 and Parvibacter_caecicola_DSM_22242__.RAST.CDS.450 | -
S-ribosylhomocysteine cleavage enzyme | S-Ribosyl-L-homocysteine => 4,5-dihydroxy-2,3-pentanedione + L-homocysteine | cytoplasm | 4.4.1.21 | Parvibacter_caecicola_DSM_22242__.RAST.CDS.451 | -
O-Acetyl-L-homoserine acetate-lyase | O-Acetyl-L-homoserine + Reduced thioredoxin + thiosulfate(2-) <=> Acetate + H+ + L-homocysteine + Sulfite + Oxidized thioredoxin | cytoplasm | 2.5.1.49 | Parvibacter_caecicola_DSM_22242__.RAST.CDS.1573 | -
cysteine synthase (Thiosulfate) | O-Acetyl-L-serine + Reduced thioredoxin + thiosulfate(2-) <=> Acetate + L-cysteine + H+ + Sulfite + Oxidized thioredoxin | cytoplasm | 2.5.1.47 | Parvibacter_caecicola_DSM_22242__.RAST.CDS.428 | -
5-MethyltetrahydrofolateL-homocysteine S-methyltransferase | 5-Methyltetrahydrofolate + L-homocysteine <=> H+ + L-methionine + 5,6,7,8-Tetrahydrofolate | cytoplasm | 2.1.1.13 | Parvibacter_caecicola_DSM_22242__.RAST.CDS.798 | -
Methionine Adenosyltransferase | ATP + H2O + L-methionine => S-Adenosyl-L-methionine + phosphate + Diphosphate | cytoplasm | 2.5.1.6 | Parvibacter_caecicola_DSM_22242__.RAST.CDS.188 | -
O-acetylhomoserine (thiol)-lyase | O-Acetyl-L-homoserine + Hydrogen sulfide => Acetate + H+ + L-homocysteine | cytoplasm | 2.5.1.49 | Parvibacter_caecicola_DSM_22242__.RAST.CDS.1573 | -
homoserine O-succinyltransferase | L-homoserine + Succinyl-CoA => CoA + O-Succinyl-L-homoserine | cytoplasm | 2.3.1.46 | Parvibacter_caecicola_DSM_22242__.RAST.CDS.1574 | -
O-succinylhomoserine lyase (H2S), irreversible | Hydrogen sulfide + O-Succinyl-L-homoserine => H+ + L-homocysteine + Succinate | cytoplasm | 4.2.99.9 | Parvibacter_caecicola_DSM_22242__.RAST.CDS.1573 | -
Serine acetyltransferase (EC 2.3.1.30) | Acetyl-CoA + L-serine => O-Acetyl-L-serine + CoA | cytoplasm | 2.3.1.30 | Parvibacter_caecicola_DSM_22242__.RAST.CDS.562 | -
cysteine synthase | O-Acetyl-L-serine + Hydrogen sulfide => Acetate + L-cysteine + H+ | cytoplasm | 2.5.1.47 | Parvibacter_caecicola_DSM_22242__.RAST.CDS.428 | -
L-Serine Ammonia-Lyase Ec:4.3.1.17 | L-serine => Ammonium + Pyruvate | cytoplasm | 4.3.1.17 | unknown gene and Parvibacter_caecicola_DSM_22242__.RAST.CDS.995 | -